Target: SPINK8
Organism: Homo sapiens
Evidence: text mining, prediction, high-throughput screens or automatic expansion of pathway diagrams; not curated as such by hand
Identifier: P0C7L1
Protein name: Serine protease inhibitor Kazal-type 8

Text-mined or predicted regulation:
Transcription factors without a cited paper, each regulates transcription of SPINK8: FOXA1, MITF, TFAP2C [PAZAR, DoRothEA confidence D]

Intercellular roles and location: ecm, secreted, secreted peptidase inhibitor